# Teichoic acid biosynthesis - Geotalea daltonii
KEGG pathway geo00552
Organism: Geotalea daltonii (Prokaryotes > Bacteria > Thermodesulfobacteriota > Geotalea)
The steps and any description are KEGG's general ones. This genome's genes are matched to them by orthology.
Class: Metabolism > Glycan biosynthesis and metabolism

[Reactions]
  di-trans,poly-cis-Undecaprenyl diphosphate => di-trans,poly-cis-Undecaprenyl phosphate. di-trans,poly-cis-Undecaprenyl diphosphate + H2O <=> di-trans,poly-cis-Undecaprenyl phosphate + Orthophosphate (R05627, EC 3.6.1.27). Catalysed by undecaprenyl-diphosphatase: uppP (Geob_0603).
  UDP-N-acetyl-D-glucosamine + di-trans,poly-cis-Undecaprenyl phosphate => N-Acetyl-alpha-D-glucosaminyl-diphospho-ditrans,octacis-undecaprenol. UDP-N-acetyl-D-glucosamine + di-trans,poly-cis-Undecaprenyl phosphate <=> N-Acetyl-alpha-D-glucosaminyl-diphospho-ditrans,octacis-undecaprenol + UMP (R12859, EC 2.7.8.33). Catalysed by UDP-GlcNAc:undecaprenyl-phosphate/decaprenyl-phosphate GlcNAc-1-phosphate transferase: Geob_2139.
